Pathway: Nucleotide excision repair - Amycolatopsis carbonis
KEGG pathway acab03420
Organism: Amycolatopsis carbonis (Prokaryotes > Bacteria > Actinomycetota > Amycolatopsis)
Genes are placed on KEGG's reference pathway by orthology. The organism may not use every step.
Class: Genetic Information Processing > Replication and repair

Genes:
* ligA (QRX50_00190): (GenBank) NAD-dependent DNA ligase LigA [K01972; EC 6.5.1.2]
* ligA (QRX50_48105): (GenBank) NAD-dependent DNA ligase LigA [K01972; EC 6.5.1.2]
* polA (QRX50_26940): (GenBank) DNA polymerase I [K02335; EC 2.7.7.7]
* QRX50_01395: ATP-dependent DNA helicase UvrD2 [K03657; EC 5.6.2.4]
* QRX50_01880: ATP-dependent DNA helicase [K03657; EC 5.6.2.4]
* pcrA (QRX50_03570): (GenBank) DNA helicase PcrA [K03657; EC 5.6.2.4]
* uvrA (QRX50_27325): excinuclease ABC subunit A [K03701]
* uvrB (QRX50_27080): excinuclease ABC subunit B [K03702]
* uvrC (QRX50_43070): excinuclease ABC subunit C [K03703]
* mfd (QRX50_14090): (GenBank) transcription-repair coupling factor [K03723; EC 5.6.2.4]
* QRX50_12320: DEAD\/DEAH box helicase [K10843; EC 5.6.2.4]
